Target: Abcc9
Organism: Rattus norvegicus (translated from human by orthology)
Identifier: Q63563
Protein name: ATP-binding cassette sub-family C member 9

Regulation collected from pathway and interaction resources:
- Phosphorylation at Thr632 by Prkaca [PhosphoSite]